Prephenate biosynthesis in Drepanopeziza brunnea f. sp. 'multigermtubi' MB_m1

Class: Metabolic intermediate biosynthesis. Proteins placed by automatic annotation (unreviewed entries).

Sub-pathway: prephenate from chorismate
Step 1 of 1: chorismate mutase (EC 5.4.99.5). Genes: MBM_00845 (K1X9Q8)
  chorismate = prephenate [RHEA:13897]
